Organism: Arachis ipaensis

Inferred computationally, by protein orthology, from the curated rice pathway; names of forms and residue numbers follow that pathway's proteins.

Steps in order:

(1) Conversion of NAcGlu to N-acetylglutamyl phosphate
Inputs: NAcGlu + ATP
Outputs: N-acetylglutamyl-phosphate + ADP
Location: plastid stroma
Catalysed by: Araip.E629F, acetylglutamate kinase activity (EC 2.7.2.8)
Where:
  NAcGlu = N-acetyl-L-glutamic acid
  N-acetylglutamyl-phosphate = N-acetyl-L-gamma-glutamyl phosphate
Next: step 2

(2) Conversion of N-acetylglutamyl phosphate to N-acetyl-L-glutamate-5-semialdehyde
Inputs: N-acetylglutamyl-phosphate + NADPH
Outputs: N-acetyl-L-glutamate 5-semialdehyde + NADP+ + Pi
Location: plastid stroma
Catalysed by: Araip.M7YXX, N-acetyl-gamma-glutamyl-phosphate reductase (NADP+) activity (EC 1.2.1.38)
Where:
  N-acetyl-L-glutamate 5-semialdehyde = 2-acetamido-5-oxopentanoic acid
Next: step 3

(3) Conversion of L-Glu to N-acetyl-L-ornithine
Inputs: L-Glu + N-acetyl-L-glutamate 5-semialdehyde
Outputs: N-acetyl-L-ornithine + 2OG
Location: plastid stroma
Catalysed by: Araip.B6F4A, aspartate-semialdehyde dehydrogenase (NADP+) activity (EC 1.2.1.11)
Where:
  L-Glu = L-glutamate(1-)
  N-acetyl-L-ornithine = N(2)-acetyl-L-ornithine
  2OG = 2-oxoglutarate(2-)
Next: step 4
Leads on, in another pathway, to: Synthesis of L-Ornithine catalyzed by deacetylase

(4) Synthesis of L-Ornithine catalyzed by acetyltransferase
Inputs: N-acetyl-L-ornithine + L-Glu
Outputs: L-Orn + NAcGlu
Location: plastid stroma
Catalysed by: Homologues of Glutamate-N-acetyltransferase, L-glutamate N-acetyltransferase activity, acting on acetyl-L-ornithine as donor (EC 2.3.1.35)
Where:
  L-Orn = L-ornithinium(1+)
  Homologues of Glutamate-N-acetyltransferase = any of Araip.31G1P, Araip.61LLE
Next: step 5
Leads on, in another pathway, to: ornithine carbamoyltransferase; Conversion of L-Ornithine to L-citrulline; ornithine carbamoyltransferase (L-ornithine to L-citrulline)

(5) Ornithine carbamoyltransferase
Inputs: L-Orn + CAP
Outputs: L-Cit + Pi
Location: plastid stroma
Where:
  CAP = carbamoyl phosphate
  L-Cit = L-citrulline zwitterion

(6) Conversion of L-citrulline to L-argininosuccinate
Inputs: L-Asp + L-Cit + ATP
Outputs: N-(L-Arginino)succinate + PPi + adenosine 5'-monophosphate
Location: plastid stroma
Catalysed by: Araip.ZW9IU, argininosuccinate synthase activity (EC 6.3.4.5)
Where:
  L-Asp = L-aspartate(1-)
  N-(L-Arginino)succinate = (N(omega)-L-arginino)succinate(1-)
Follows, from another pathway: Conversion of L-Ornithine to L-citrulline
Next: step 7

(7) Synthesis of Arginine from L-argininosuccinate
Inputs: N-(L-Arginino)succinate
Outputs: L-Arg + FUMA
Location: plastid stroma
Catalysed by: Araip.XE7B2, argininosuccinate lyase activity (EC 4.3.2.1)
Where:
  L-Arg = L-argininium(1+)
  FUMA = fumarate(1-)
Leads on, in another pathway, to: arginase; Conversion of arginine to ornithine

Members (7): Araip.31G1P, Araip.61LLE, Araip.B6F4A, Araip.E629F, Araip.M7YXX, Araip.XE7B2, Araip.ZW9IU

Pathway: Arginine biosynthesis II (acetyl cycle)
Plant Reactome R-AIP-1119622; GO: obsolete L-arginine biosynthetic process via ornithine (GO:0042450)

Part of: Amino acid biosynthesis